CTP biosynthesis via de novo pathway in Rugamonas brunnea

Class: Pyrimidine metabolism. Proteins placed by automatic annotation (unreviewed entries).

Sub-pathway: UDP from UMP (UMPK route)
Step 1 of 1: UMP kinase (EC 2.7.4.22). Genes: pyrH (H3H37_16480, A0A7W2EU60)
  UMP + ATP = UDP + ADP [RHEA:24400]

Sub-pathway: CTP from UDP
Step 2 of 2: CTP synthase (glutamine hydrolyzing) (EC 6.3.4.2). Genes: pyrG (H3H37_21645, A0A7W2EW26)
  UTP + L-glutamine + ATP + H2O = CTP + L-glutamate + ADP + phosphate + 2 H(+) [RHEA:26426]
  UTP + NH4(+) + ATP = CTP + ADP + phosphate + 2 H(+) [RHEA:16597]
  L-glutamine + H2O = L-glutamate + NH4(+) [RHEA:15889]
